One subsystem of 319942.14 (emmamglass/ProbioticsAndWomensHealth), a genome-scale metabolic model of Staphylococcus croceilyticus: 3 reactions and 4 genes.
The model file names no subsystems; reactions are grouped by the subsystem or pathway that their identifiers have in BiGG, VMH, KEGG or MetaCyc, so a group may be only a fragment of its pathway.
Identifiers like sha:SH1811 are KEGG genes, often of other species, which seem to stand in for this genome's matching genes.

reaction | equation | compartment | EC | gene rule | PMID
Glutamate Racemase | L-Glutamate ⇌ D-Glutamate | cytosol | 5.1.1.3 | sha:SH1811 | -
UDP-N-acetylmuramoyl-L-alanine:D-glutamate ligase(ADP-forming) | UDP-N-acetylmuramoyl-L-alanine + D-Glutamate + ATP → UDP-N-acetylmuramoyl-L-alanyl-D-glutamate + ADP + Phosphate + H+ | cytosol | 6.3.2.9 | sha:SH1732 | -
UDP-N-acetylmuramate:L-alanine ligase (ADP-forming) | UDP-MurNAc + ATP + L-Alanine → ADP + Phosphate + H+ + UDP-N-acetylmuramoyl-L-alanine | cytosol | 6.3.2.8 | sha:SH1182 or metz:METMT2_0819 | -

Subsystem: D-Glutamine and D-glutamate metabolism